Peptidoglycan recycling in Mesorhizobium sangaii

Class: Cell wall biogenesis. Proteins placed by automatic annotation (unreviewed entries).

Member: anhydro-N-acetylmuramic acid kinase (EC 2.7.1.170). Genes: anmK (HNQ71_001138, A0A841NZJ7)
  1,6-anhydro-N-acetyl-beta-muramate + ATP + H2O = N-acetyl-D-muramate 6-phosphate + ADP + H(+) [RHEA:24952]
Member: N-acetylmuramic acid 6-phosphate etherase (EC 4.2.1.126). Genes: murQ (HNQ71_001132, A0A841P6L5)
  N-acetyl-D-muramate 6-phosphate + H2O = N-acetyl-D-glucosamine 6-phosphate + (R)-lactate [RHEA:26410]
